Ribosome 30S subunit in Pseudobacter ginsenosidimutans Gsoil 221

Genome GCF_007970185.1 (Bacteroidota); 20 of 21 orthologous groups present.

- RpsA, Ribosomal protein S1 (COG0539): FSB84_RS29455 (WP_130544034.1, 639 aa)
- RpsB, Ribosomal protein S2 (COG0052): FSB84_RS08120 (WP_130542035.1, 301 aa)
- RpsC, Ribosomal protein S3 (COG0092): FSB84_RS29550 (WP_130544046.1, 273 aa)
- RpsD, Ribosomal protein S4 or related protein (COG0522): FSB84_RS28580 (WP_130543877.1, 201 aa)
- RpsE, Ribosomal protein S5 (COG0098): FSB84_RS29495 (WP_127132382.1, 172 aa)
- RpsF, Ribosomal protein S6 (COG0360): FSB84_RS01895 (WP_127126806.1, 118 aa)
- RpsG, Ribosomal protein S7 (COG0049): FSB84_RS29640 (WP_127132331.1, 155 aa)
- RpsH, Ribosomal protein S8 (COG0096): FSB84_RS29510 (WP_130544043.1, 132 aa)
- RpsI, Ribosomal protein S9 (COG0103): FSB84_RS08115 (WP_130542036.1, 129 aa)
- RpsJ, Ribosomal protein S10 (COG0051): FSB84_RS29585 (WP_014220852.1, 101 aa)
- RpsK, Ribosomal protein S11 (COG0100): FSB84_RS28585 (WP_130543878.1, 137 aa)
- RpsL, Ribosomal protein S12 (COG0048): FSB84_RS29645 (WP_130544060.1, 126 aa)
- RpsM, Ribosomal protein S13 (COG0099): FSB84_RS28590 (WP_130543879.1, 126 aa)
- RpsN, Ribosomal protein S14 (COG0199): FSB84_RS29515 (WP_127132374.1, 89 aa)
- RpsO, Ribosomal protein S15P/S13E (COG0184): FSB84_RS21455 (WP_130539924.1, 90 aa)
- RpsP, Ribosomal protein S16 (COG0228): FSB84_RS31580 (WP_127131865.1, 141 aa)
- RpsQ, Ribosomal protein S17 (COG0186): FSB84_RS29535 (WP_130544045.1, 85 aa)
- RpsR, Ribosomal protein S18 (COG0238): FSB84_RS01900 (WP_127126808.1, 88 aa)
- RpsS, Ribosomal protein S19 (COG0185): FSB84_RS29560 (WP_130544048.1, 90 aa)
- RpsT, Ribosomal protein S20 (COG0268): FSB84_RS01115 (WP_130543406.1, 85 aa)
Not found in this genome: RpsU (COG0828)
